# Protein homeostasis > proteolysis > metallopeptidase activities > carboxypeptidase activities

Organism: Utricularia gibba
Source: MapMan bin assignment (PLAZA 5.0)

Protein homeostasis > proteolysis > metallopeptidase activities > carboxypeptidase activities > M14-class carboxypeptidase (1):
unitig_747.g21516

Protein homeostasis > proteolysis > metallopeptidase activities > carboxypeptidase activities > M14-class carboxypeptidase (SOL) (1):
unitig_578.g16229

Protein homeostasis > proteolysis > metallopeptidase activities > carboxypeptidase activities > M28-class carboxypeptidase (5):
- unitig_26.g9079
- unitig_26.g9080
- unitig_27.g24899
- unitig_744.g24422
- unitig_85.g27222

Identifier: 19.4.5.7
Parent bin: Protein homeostasis > proteolysis > metallopeptidase activities
Child terms with annotated genes: Protein homeostasis > proteolysis > metallopeptidase activities > carboxypeptidase activities > M14-class carboxypeptidase (1); Protein homeostasis > proteolysis > metallopeptidase activities > carboxypeptidase activities > M14-class carboxypeptidase (SOL) (1); Protein homeostasis > proteolysis > metallopeptidase activities > carboxypeptidase activities > M28-class carboxypeptidase (5)
